# Galactose metabolism - Varibaculum cambriense
KEGG pathway vcb00052
Organism: Varibaculum cambriense (Prokaryotes > Bacteria > Actinomycetota > Varibaculum)
Genes are placed on KEGG's reference pathway by orthology. The organism may not use every step.
Class: Metabolism > Carbohydrate metabolism

[Galactose degradation, Leloir pathway, galactose => alpha-D-glucose-1P (module M00632, partly present)]
1) D-Galactose <=> alpha-D-Galactose (R10619, EC 5.1.3.3). Catalysed by aldose 1-epimerase: CYK25_005925.
2) alpha-D-Galactose => alpha-D-Galactose 1-phosphate. ATP + alpha-D-Galactose <=> ADP + alpha-D-Galactose 1-phosphate (R01092, EC 2.7.1.6). Catalysed by galactokinase: galK (CYK25_007155).
3) alpha-D-Galactose 1-phosphate + UDP-glucose <=> UDP-alpha-D-galactose + D-Glucose 1-phosphate. Reaction R00955. No gene is listed for this step.
4) UDP-alpha-D-galactose <=> UDP-glucose. UDP-glucose <=> UDP-alpha-D-galactose (R00291, EC 5.1.3.2). Catalysed by UDP-glucose 4-epimerase: galE (CYK25_000950).

[Further reactions]
* Lactose => alpha-D-Glucose + D-Galactose. Lactose + H2O <=> alpha-D-Glucose + D-Galactose (R01678, EC 3.2.1.23). Catalysed by beta-galactosidase: CYK25_007165.
* Galactan => D-Galactose. Galactan + H2O <=> D-Galactose + Galactan (R01105, EC 3.2.1.23). Catalysed by beta-galactosidase: CYK25_007165.
* alpha-D-Galactosyl-(1->3)-1D-myo-inositol <=> D-Galactose + myo-Inositol. alpha-D-Galactosyl-(1->3)-1D-myo-inositol + H2O <=> myo-Inositol + D-Galactose (R01194, EC 3.2.1.22). Catalysed by alpha-galactosidase: CYK25_009765.
* Raffinose => Sucrose. Raffinose + H2O <=> D-Galactose + Sucrose (R01103, EC 3.2.1.22). Catalysed by alpha-galactosidase: CYK25_009765.
* Sucrose => D-Glucose + D-Fructose. Sucrose + H2O <=> D-Fructose + D-Glucose (R00801, EC 3.2.1.20). Catalysed by alpha-glucosidase: CYK25_006835.
* Melibiose => D-Galactose + D-Glucose. Melibiose + H2O <=> D-Galactose + D-Glucose (R01101, EC 3.2.1.22). Catalysed by alpha-galactosidase: CYK25_009765.
* Stachyose => D-Galactose + Raffinose. Stachyose + H2O <=> Raffinose + D-Galactose (R03634, EC 3.2.1.22). Catalysed by alpha-galactosidase: CYK25_009765.
* D-Gal alpha 1->6D-Gal alpha 1->6D-Glucose => Melibiose + D-Galactose. D-Gal alpha 1->6D-Gal alpha 1->6D-Glucose + H2O <=> D-Galactose + Melibiose (R05549, EC 3.2.1.22). Catalysed by alpha-galactosidase: CYK25_009765.
* D-Glucose 1-phosphate <=> UDP-glucose. UTP + D-Glucose 1-phosphate <=> Diphosphate + UDP-glucose (R00289, EC 2.7.7.9). Catalysed by UTP--glucose-1-phosphate uridylyltransferase: CYK25_004390.
* D-Glucose 1-phosphate <=> alpha-D-Glucose 6-phosphate (R00959, EC 5.4.2.2). Catalysed by phosphoglucomutase: pgm (CYK25_001300).
* 3-beta-D-Galactosyl-sn-glycerol <=> Glycerol + D-Galactose. 3-beta-D-Galactosyl-sn-glycerol + H2O <=> D-Galactose + Glycerol (R01104, EC 3.2.1.22). Catalysed by alpha-galactosidase: CYK25_009765.
* Epimelibiose <=> D-Mannose + D-Galactose. Epimelibiose + H2O <=> D-Mannose + D-Galactose (R01329, EC 3.2.1.22). Catalysed by alpha-galactosidase: CYK25_009765.
* Melibiitol <=> D-Sorbitol + D-Galactose. Melibiitol + H2O <=> D-Sorbitol + D-Galactose (R02926, EC 3.2.1.22). Catalysed by alpha-galactosidase: CYK25_009765.
